N(7)-methylguanine-tRNA biosynthesis in Priestia filamentosa

Class: tRNA modification. Proteins placed by automatic annotation (unreviewed entries).

Member: tRNA (guanine(46)-N(7))-methyltransferase (EC 2.1.1.33). Genes: trmB (BEH_21445, A0A1X7CPW4)
  guanosine(46) in tRNA + S-adenosyl-L-methionine = N(7)-methylguanosine(46) in tRNA + S-adenosyl-L-homocysteine [RHEA:42708]
